L-lysine biosynthesis via DAP pathway in Aquirufa nivalisilvae

Class: Amino-acid biosynthesis. Proteins placed by automatic annotation (unreviewed entries).

Sub-pathway: (S)-tetrahydrodipicolinate from L-aspartate
Step 1 of 4: aspartate kinase (EC 2.7.2.4). Genes: lysC (HME7025_02247, A0A2S2DXF5)
  L-aspartate + ATP = 4-phospho-L-aspartate + ADP [RHEA:23776]
Step 1 of 4: aspartate kinase (EC 2.7.2.4); homoserine dehydrogenase (EC 1.1.1.3). Genes: thrA (HME7025_01681, A0A2S2DW07)
  L-aspartate + ATP = 4-phospho-L-aspartate + ADP [RHEA:23776]
  L-homoserine + NADP(+) = L-aspartate 4-semialdehyde + NADPH + H(+) [RHEA:15761]
  L-homoserine + NAD(+) = L-aspartate 4-semialdehyde + NADH + H(+) [RHEA:15757]
Step 2 of 4: aspartate-semialdehyde dehydrogenase (EC 1.2.1.11). Genes: asd (HME7025_02192, A0A2S2DYB2)
  L-aspartate 4-semialdehyde + phosphate + NADP(+) = 4-phospho-L-aspartate + NADPH + H(+) [RHEA:24284]
Step 3 of 4: 4-hydroxy-tetrahydrodipicolinate synthase (EC 4.3.3.7). Genes: dapA (HME7025_01452, A0A2S2DVA4)
  L-aspartate 4-semialdehyde + pyruvate = (2S,4S)-4-hydroxy-2,3,4,5-tetrahydrodipicolinate + H2O + H(+) [RHEA:34171]

Sub-pathway: DL-2,6-diaminopimelate from LL-2,6-diaminopimelate
Step 1 of 1: diaminopimelate epimerase (EC 5.1.1.7). Genes: dapF (HME7025_00705, A0A2S2DUU3)
  (2S,6S)-2,6-diaminopimelate = meso-2,6-diaminopimelate [RHEA:15393]

Sub-pathway: L-lysine from DL-2,6-diaminopimelate
Step 1 of 1: diaminopimelate decarboxylase (EC 4.1.1.20). Genes: lysA (HME7025_01130, A0A2S2DUF5)
  meso-2,6-diaminopimelate + H(+) = L-lysine + CO2 [RHEA:15101]
